Propanoate degradation in Pelistega suis

Class: Organic acid metabolism. Proteins placed by automatic annotation (unreviewed entries).

Member: aconitate hydratase (EC 4.2.1.3); 2-methylisocitrate dehydratase (EC 4.2.1.99). Genes: acnB (HKX39_05330, A0A849P3G8)
  citrate = D-threo-isocitrate [RHEA:10336]
  (2S,3R)-3-hydroxybutane-1,2,3-tricarboxylate = 2-methyl-cis-aconitate + H2O [RHEA:17941]
Member: methylisocitrate lyase (EC 4.1.3.30). Genes: prpB (HKX39_05360, A0A849P746)
  (2S,3R)-3-hydroxybutane-1,2,3-tricarboxylate = pyruvate + succinate [RHEA:16809]
